# Unc5d
Organism: Rattus norvegicus
Protein name: Netrin receptor UNC5D

Ligands in cell-cell communication lists:
- Flrt1: listed by ConnectomeDB2025; inferred from the human pair; PMID 26633812
- Flrt2 (Leucine-rich repeat transmembrane protein FLRT2): listed by ConnectomeDB2025; inferred from the human pair; PMID 21673655, 26633812
- Flrt3 (Leucine-rich repeat transmembrane protein FLRT3): listed by ConnectomeDB2025; inferred from the human pair; PMID 21673655, 26633812
- Ntn1 (Netrin-1): listed by ConnectomeDB2025; inferred from the human pair; PMID 21673655